Organism: Yarrowia lipolytica CLIB122. Proteins placed by automatic annotation (unreviewed entries).

Member: 2-methoxy-6-polyprenyl-1,4-benzoquinol methylase (EC 2.1.1.201). Genes: COQ5 (YALI0_C18205g, Q6CBJ6)
  a 2-methoxy-6-(all-trans-polyprenyl)benzene-1,4-diol + S-adenosyl-L-methionine = a 5-methoxy-2-methyl-3-(all-trans-polyprenyl)benzene-1,4-diol + S-adenosyl-L-homocysteine + H(+) [RHEA:28286]
Member: 3-demethylubiquinol 3-O-methyltransferase (EC 2.1.1.64); polyprenyldihydroxybenzoate methyltransferase (EC 2.1.1.114). Genes: COQ3 (YALI0_B15884g, Q6CEG2)
  a 3-demethylubiquinol + S-adenosyl-L-methionine = a ubiquinol + S-adenosyl-L-homocysteine + H(+) [RHEA:44380]
  a 3-demethylubiquinone + S-adenosyl-L-methionine = a ubiquinone + S-adenosyl-L-homocysteine [RHEA:81215]
  a 3,4-dihydroxy-5-(all-trans-polyprenyl)benzoate + S-adenosyl-L-methionine = a 4-hydroxy-3-methoxy-5-(all-trans-polyprenyl)benzoate + S-adenosyl-L-homocysteine + H(+) [RHEA:44452]
Member: 4-hydroxybenzoate polyprenyltransferase (EC 2.5.1.39). Genes: COQ2 (YALI0_F05610g, Q6C2S2)
  an all-trans-polyprenyl diphosphate + 4-hydroxybenzoate = a 4-hydroxy-3-(all-trans-polyprenyl)benzoate + diphosphate [RHEA:44504]
Member: 3-demethoxyubiquinol 3-hydroxylase (EC 1.14.99.60). Genes: COQ7 (YALI0_E15224g, Q6C5T9)
  a 5-methoxy-2-methyl-3-(all-trans-polyprenyl)benzene-1,4-diol + AH2 + O2 = a 3-demethylubiquinol + A + H2O [RHEA:50908]
Member: 2-methoxy-6-polyprenylphenol 4-hydroxylase (EC 1.14.15.46); 4-hydroxy-3-polyprenylbenzoate 5-hydroxylase (EC 1.14.15.45). Genes: COQ6 (YALI0_A09042g, F2Z6J4)
  a 2-methoxy-6-(all-trans-polyprenyl)phenol + 2 reduced [2Fe-2S]-[ferredoxin] + O2 + 2 H(+) = a 2-methoxy-6-(all-trans-polyprenyl)benzene-1,4-diol + 2 oxidized [2Fe-2S]-[ferredoxin] + H2O [RHEA:81183]
  a 4-hydroxy-3-(all-trans-polyprenyl)benzoate + 2 reduced [2Fe-2S]-[ferredoxin] + O2 + 2 H(+) = a 3,4-dihydroxy-5-(all-trans-polyprenyl)benzoate + 2 oxidized [2Fe-2S]-[ferredoxin] + H2O [RHEA:81195]
Other members. Genes: YALI0_F27313g (Q6C071)

Pathway: ubiquinone biosynthesis (cofactor biosynthesis) in Yarrowia lipolytica CLIB122.
